CTP biosynthesis via de novo pathway in Streptomyces fulvorobeus

Class: Pyrimidine metabolism. Proteins placed by automatic annotation (unreviewed entries).

Sub-pathway: UDP from UMP (UMPK route)
Step 1 of 1: UMP kinase (EC 2.7.4.22). Genes: pyrH (Sfulv_44810, A0A7J0CAV9)
  UMP + ATP = UDP + ADP [RHEA:24400]

Sub-pathway: CTP from UDP
Step 2 of 2: CTP synthase (glutamine hydrolyzing) (EC 6.3.4.2). Genes: pyrG (Sfulv_11010, A0A7J0C1B3)
  UTP + L-glutamine + ATP + H2O = CTP + L-glutamate + ADP + phosphate + 2 H(+) [RHEA:26426]
  UTP + NH4(+) + ATP = CTP + ADP + phosphate + 2 H(+) [RHEA:16597]
  L-glutamine + H2O = L-glutamate + NH4(+) [RHEA:15889]
